Organism: Marmota marmota marmota. Proteins placed by automatic annotation (unreviewed entries).

Member: very-long-chain 3-oxoacyl-CoA synthase (EC 2.3.1.199). Genes: Elovl2 (A0A8C5ZMA0), ELOVL3 (A0A8C6EZG8)
  a very-long-chain acyl-CoA + malonyl-CoA + H(+) = a very-long-chain 3-oxoacyl-CoA + CO2 + CoA [RHEA:32727]
Member: very-long-chain 3-oxoacyl-CoA synthase (EC 2.3.1.199). Genes: ELOVL5 (A0A8C5YJA6)
  a very-long-chain acyl-CoA + malonyl-CoA + H(+) = a very-long-chain 3-oxoacyl-CoA + CO2 + CoA [RHEA:32727]
  (5Z,8Z,11Z,14Z)-eicosatetraenoyl-CoA + malonyl-CoA + H(+) = (7Z,10Z,13Z,16Z)-3-oxodocosatetraenoyl-CoA + CO2 + CoA [RHEA:36475]
  (9Z,12Z,15Z)-octadecatrienoyl-CoA + malonyl-CoA + H(+) = (11Z,14Z,17Z)-3-oxoeicosatrienoyl-CoA + CO2 + CoA [RHEA:36523]
  (9Z,12Z)-octadecadienoyl-CoA + malonyl-CoA + H(+) = (11Z,14Z)-3-oxoicosa-11,14-dienoyl-CoA + CO2 + CoA [RHEA:36503]
  (9Z)-octadecenoyl-CoA + malonyl-CoA + H(+) = 3-oxo-(11Z)-eicosenoyl-CoA + CO2 + CoA [RHEA:36511]
  (9Z)-hexadecenoyl-CoA + malonyl-CoA + H(+) = 3-oxo-(11Z)-octadecenoyl-CoA + CO2 + CoA [RHEA:39675]
  (6Z,9Z,12Z,15Z)-octadecatetraenoyl-CoA + malonyl-CoA + H(+) = 3-oxo-(8Z,11Z,14Z,17Z)-eicosatetraenoyl-CoA + CO2 + CoA [RHEA:35391]
  (6Z,9Z,12Z)-octadecatrienoyl-CoA + malonyl-CoA + H(+) = 3-oxo-(8Z,11Z,14Z)-eicosatrienoyl-CoA + CO2 + CoA [RHEA:35379]
  (11Z)-octadecenoyl-CoA + malonyl-CoA + H(+) = 3-oxo-(13Z)-eicosenoyl-CoA + CO2 + CoA [RHEA:39679]
Member: acyl-CoA (8-3)-desaturase (EC 1.14.19.44). Genes: FADS1 (A0A8C5YRR8)
  (8Z,11Z,14Z,17Z)-eicosatetraenoyl-CoA + 2 Fe(II)-[cytochrome b5] + O2 + 2 H(+) = (5Z,8Z,11Z,14Z,17Z)-eicosapentaenoyl-CoA + 2 Fe(III)-[cytochrome b5] + 2 H2O [RHEA:46420]
  (8Z,11Z,14Z)-eicosatrienoyl-CoA + 2 Fe(II)-[cytochrome b5] + O2 + 2 H(+) = (5Z,8Z,11Z,14Z)-eicosatetraenoyl-CoA + 2 Fe(III)-[cytochrome b5] + 2 H2O [RHEA:46424]
  (11E)-octadecenoyl-CoA + 2 Fe(II)-[cytochrome b5] + O2 + 2 H(+) = (5Z,11E)-octadecadienoyl-CoA + 2 Fe(III)-[cytochrome b5] + 2 H2O [RHEA:46060]
Member: acyl-CoA 6-desaturase (EC 1.14.19.3). Genes: FADS2 (A0A8C5YNB8)
  (9Z,12Z)-octadecadienoyl-CoA + 2 Fe(II)-[cytochrome b5] + O2 + 2 H(+) = (6Z,9Z,12Z)-octadecatrienoyl-CoA + 2 Fe(III)-[cytochrome b5] + 2 H2O [RHEA:47140]
  (9Z,12Z,15Z)-octadecatrienoyl-CoA + 2 Fe(II)-[cytochrome b5] + O2 + 2 H(+) = (6Z,9Z,12Z,15Z)-octadecatetraenoyl-CoA + 2 Fe(III)-[cytochrome b5] + 2 H2O [RHEA:47144]
  (11Z,14Z)-eicosadienoyl-CoA + 2 Fe(II)-[cytochrome b5] + O2 + 2 H(+) = (8Z,11Z,14Z)-eicosatrienoyl-CoA + 2 Fe(III)-[cytochrome b5] + 2 H2O [RHEA:39567]
  (11Z,14Z,17Z)-eicosatrienoyl-CoA + 2 Fe(II)-[cytochrome b5] + O2 + 2 H(+) = (8Z,11Z,14Z,17Z)-eicosatetraenoyl-CoA + 2 Fe(III)-[cytochrome b5] + 2 H2O [RHEA:39571]
  (9Z,12Z,15Z,18Z,21Z)-tetracosapentaenoyl-CoA + 2 Fe(II)-[cytochrome b5] + O2 + 2 H(+) = (6Z,9Z,12Z,15Z,18Z,21Z)-tetracosahexaenoyl-CoA + 2 Fe(III)-[cytochrome b5] + 2 H2O [RHEA:36999]
  (11E)-octadecenoyl-CoA + 2 Fe(II)-[cytochrome b5] + O2 + 2 H(+) = (6Z,11E)-octadecadienoyl-CoA + 2 Fe(III)-[cytochrome b5] + 2 H2O [RHEA:46064]
Other members. Genes: LOC107159700 (A0A8C5ZWR7)

Pathway: polyunsaturated fatty acid biosynthesis (lipid metabolism) in Marmota marmota marmota.
